L-arginine degradation via ADI pathway in Streptomyces benahoarensis

Class: Amino-acid degradation. Proteins placed by automatic annotation (unreviewed entries).

Sub-pathway: carbamoyl phosphate from L-arginine
Step 1 of 2: arginine deiminase (EC 3.5.3.6). Genes: arcA (FNZ23_19755, A0A553Z4W5)
  L-arginine + H2O = L-citrulline + NH4(+) [RHEA:19597]
